Pathway: Selenocompound metabolism - Saccharopolyspora sp. ASAGF58
KEGG pathway sacg00450
Organism: Saccharopolyspora sp. ASAGF58 (Prokaryotes > Bacteria > Actinomycetota > Saccharopolyspora)
Projected from a reference pathway through KEGG orthologs, so not all of it need apply to this organism.
Class: Metabolism > Metabolism of other amino acids

## Reactions
* L-Selenocysteine => L-Alanine + Hydrogen selenide. L-Selenocysteine + Reduced acceptor <=> Hydrogen selenide + L-Alanine + Acceptor (R03599, EC 4.4.1.16). Catalysed by cysteine desulfurase / selenocysteine lyase: FDZ84_02230.
* Hydrogen selenide => Selenophosphoric acid. ATP + Hydrogen selenide + H2O <=> AMP + Selenophosphoric acid + Orthophosphate (R03595, EC 2.7.9.3). Catalysed by selenide, water dikinase: selD (FDZ84_30535).
* L-Seryl-tRNA(Sec) + Selenophosphoric acid => L-Selenocysteinyl-tRNA(Sec). L-Seryl-tRNA(Sec) + Selenophosphoric acid <=> L-Selenocysteinyl-tRNA(Sec) + Orthophosphate (R08219, EC 2.9.1.1). Catalysed by L-seryl-tRNA(Ser) seleniumtransferase: FDZ84_30880.
* Selenate => Adenylyl selenate. ATP + Selenate <=> Diphosphate + Adenylyl selenate (R04929, EC 2.7.7.4). Catalysed by sulfate adenylyltransferase subunit 1: FDZ84_19295; sulfate adenylyltransferase subunit 2: FDZ84_19300.
* Se-Methyl-L-selenocysteine => Methaneselenol. Se-Methyl-L-selenocysteine + H2O <=> Pyruvate + Ammonia + Methaneselenol (R09366, EC 4.4.1.1). Catalysed by cystathionine gamma-lyase: FDZ84_05685.
* L-Selenocysteine => L-Selenocystathionine. O-Phosphorylhomoserine + L-Selenocysteine <=> L-Selenocystathionine + Orthophosphate (R04944, EC 2.5.1.48). Catalysed by cystathionine gamma-synthase: FDZ84_16410.
* L-Selenocystathionine => Selenohomocysteine. L-Selenocystathionine + H2O <=> Selenohomocysteine + Ammonia + Pyruvate (R04941, EC 4.4.1.13). Catalysed by cysteine-S-conjugate beta-lyase: FDZ84_01535.
* Selenohomocysteine => L-Selenomethionine. Selenohomocysteine + 5-Methyltetrahydropteroyltri-L-glutamate <=> L-Selenomethionine + Tetrahydropteroyltri-L-glutamate (R09365, EC 2.1.1.13). Catalysed by 5-methyltetrahydrofolate--homocysteine methyltransferase: metH (FDZ84_02035), metH (FDZ84_36190).
* L-Selenomethionine => Methaneselenol. L-Selenomethionine + H2O <=> Methaneselenol + Ammonia + 2-Oxobutanoate (R04770, EC 4.4.1.1). Catalysed by cystathionine gamma-lyase: FDZ84_05685.
* L-Selenomethionine => Selenomethionyl-tRNA(Met). ATP + L-Selenomethionine + tRNA(Met) <=> AMP + Diphosphate + Selenomethionyl-tRNA(Met) (R04773, EC 6.1.1.10). Catalysed by methionyl-tRNA synthetase: FDZ84_15585.
* L-Selenocysteine => L-Selenocystathionine. O-Succinyl-L-homoserine + L-Selenocysteine <=> L-Selenocystathionine + Succinate (R04946, EC 2.5.1.48). Catalysed by cystathionine gamma-synthase: FDZ84_16410.
* Selenite => Hydrogen selenide. Hydrogen selenide + 3 NADP+ + 3 H2O <=> Selenite + 3 NADPH + 5 H+ (R03596, EC 1.8.1.9). Catalysed by thioredoxin reductase (NADPH): trxB (FDZ84_11845).
* Methylselenic acid => Methaneselenol. 2 NADPH + 2 H+ + Methylselenic acid <=> 2 NADP+ + 2 H2O + Methaneselenol (R09372, EC 1.8.1.9). Catalysed by thioredoxin reductase (NADPH): trxB.
